Cytoskeleton organisation > microfilament network > myosin microfilament-based motor protein activities > myosin adaptor protein (MadA)
Solanum lycopersicum, MapMan bin assignment (MapMan store resource 539)

Identifier: 20.2.4.4
Parent bin: Cytoskeleton organisation > microfilament network > myosin microfilament-based motor protein activities

Genes assigned to this bin (4):
Solyc09g055590, Solyc09g055670, LOC101255795, LOC101258800
